Mycocalia denudata CBS 494.85 v1.0 (Mycden1)

Carbohydrate-active enzymes of this genome, by CAZy family (JGI protein ids).
Taxonomy ID: 404356
Lineage: cellular organisms; Eukaryota; Opisthokonta; Fungi; Dikarya; Basidiomycota; Agaricomycotina; Agaricomycetes; Agaricomycetidae; Agaricales; Agaricineae; Nidulariaceae; Mycocalia
PMID: 38195011
Glycoside Hydrolases (GH) in 234 proteins; GlycosylTransferases (GT) in 84 proteins; Polysaccharide Lyases (PL) in 10 proteins; Carbohydrate Esterases (CE) in 44 proteins; Auxiliary Activitys (AA) in 85 proteins; Carbohydrate-Binding Modules (CBM) in 125 proteins

GH1 (2): 1236517; 949207
GH1+GH1 (1): 1179900
GH2 (3): 1373807; 1207831; 1232448
GH3 (5): 970135; 566158; 1205571; 1049163; 1171422
GH5 (18): 1204437; 1211832; 1049052; 146217; 1219741; 1244215; 617580; 1210140; 1189473; 1229514; 1465173; 1224562; 1296186; 1246836; 631291; 1441162; 1212359; 1354113
GH7 (2): 1461611; 1237181
GH7+CBM1 (1): 808161
GH9 (1): 1208580
GH10 (1): 1312630
GH10+CBM1 (2): 1324394; 1196097
GH11 (2): 1367152; 1228639
GH11+CBM1 (5): 1312621; 236295; 1206997; 1318686; 592486
GH12 (2): 1225792; 1329684
GH12+CBM1 (1): 113029
GH13 (6): 1179972; 1005034; 1211514; 1383101; 1206581; 1205991
GH13+CBM20 (1): 1312119
GH13+GH133 (1): 1379223
GH13+GT5 (1): 1370590
GH15 (1): 1232455
GH15+CBM20 (3): 1231355; 1044469; 1231351
GH16 (26): 1230854; 1189968; 1210080; 1236639; 1207214; 1193265; 1224494; 1219676; 1190859; 1347258; 1263579; 621222; 1304163; 1376592; 997917; 1351333; 1192305; 290373; 1299873; 1215414; 1369989; 1004017; 1300584; 1301737; 1193614; 1196092
GH17 (6): 1347110; 1318564; 1190471; 1370886; 1302073; 663054
GH18 (13): 1207098; 1227040; 26953; 1243748; 1347588; 1215749; 128154; 1190866; 1210495; 1247917; 1354996; 1033200; 1172552
GH18+CBM5 (2): 966879; 1047176
GH18+CBM5+CBM5 (1): 26986
GH20 (3): 999540; 1231719; 1252608
GH23 (1): 1226648
GH25 (1): 1196068
GH27 (4): 1180898; 1375608; 1191274; 798065
GH28 (5): 1341578; 955458; 1365670; 1195743; 982079
GH30 (4): 1336331; 1305710; 1047748; 1379284
GH30+CBM1 (2): 945917; 1385842
GH31 (4): 1205305; 1323281; 1437515; 1404992
GH35 (6): 1301162; 1313971; 1374099; 1455202; 1004670; 1318189
GH37 (2): 1247364; 1039130
GH38 (1): 949374
GH43 (3): 1203612; 1229667; 821140
GH43+CBM35 (1): 871102
GH43+CBM91 (1): 1208923
GH44 (3): 1370748; 1408805; 1330210
GH45 (2): 1243290; 1300865
GH47 (9): 1207703; 1399914; 1249148; 1254887; 586025; 1243311; 1243334; 1195223; 1257443
GH51 (2): 1458427; 1209654
GH53 (1): 1254748
GH54+CBM1 (1): 1256901
GH55 (2): 1445423; 1209997
GH63 (1): 1205242
GH71 (4): 1298495; 1189651; 965162; 1231505
GH72+CBM43 (1): 940965
GH74+CBM1 (1): 1342275
GH76 (1): 1190965
GH79 (4): 1207294; 1247438; 990776; 990901
GH85 (1): 1257613
GH88 (1): 1204975
GH92 (5): 1254870; 869133; 1457469; 1457513; 1175848
GH95 (1): 1047183
GH115 (1): 1346395
GH125 (1): 1345913
GH128 (6): 1208742; 998016; 1038312; 1194854; 969857; 964365
GH131+CBM1 (1): 807208
GH135 (2): 1295138; 1377162
GH152 (1): 857444
GH154 (1): 1215556
GH195 (1): 1345266
GHnc (9): 170529; 1030751; 1227477; 1172381; 1172385; 1253142; 1245200; 1286770; 963170
GT1 (6): 1193335; 1230587; 1437631; 947071; 1325912; 1190681
GT2 (16): 1244001; 1392188; 1313311; 1194440; 1351377; 1180730; 1207848; 965317; 1318164; 1300942; 1232386; 969166; 1001468; 954441; 1404861; 954519
GT3 (1): 1209085
GT4 (4): 1230267; 1242690; 1205149; 1204585
GT8 (3): 1310288; 1192657; 1295109
GT15 (5): 1257553; 1212446; 1212438; 1233368; 1233354
GT17 (1): 12653
GT20 (3): 1254087; 1358568; 1247507
GT21 (1): 1193638
GT22 (3): 1194119; 1213167; 1333127
GT24 (1): 1318303
GT31 (3): 32459; 1195789; 958586
GT32 (1): 1208409
GT33 (1): 1193123
GT35 (1): 1263867
GT39 (5): 1455412; 717138; 1373164; 1243822; 1009205
GT48 (2): 1443984; 1316034
GT50 (1): 1246626
GT57 (2): 1207579; 1231571
GT58 (1): 1204995
GT59 (1): 1191833
GT66 (1): 1244304
GT69 (1): 1375480
GT76 (2): 1225994; 1226028
GT90 (4): 1378597; 1001415; 1241965; 1007098
GTnc (13): 1219758; 1233770; 1248661; 1242821; 1386724; 956074; 1220184; 1248689; 1225090; 1378553; 1040482; 1253600; 1046170
PL1 (2): 1182412; 1360895
PL4 (1): 1247792
PL14 (5): 1190832; 1179429; 1245861; 1011667; 1295150
PL35 (2): 1193629; 1232351
CE1+CBM1 (1): 1228561
CE4 (9): 1266584; 1243450; 1304297; 1237158; 1319476; 1309893; 1263718; 1030949; 1208009
CE5 (6): 990473; 617956; 1043149; 209774; 791279; 617634
CE5+CBM1 (4): 1318230; 1206990; 1310587; 1203610
CE8 (5): 1038503; 1229375; 1461266; 1224496; 1219680
CE9 (1): 1295273
CE15 (1): 1253344
CE16 (5): 1229950; 1252407; 1037051; 1328712; 1047297
CEnc (3): 1204553; 1041735; 1210621
AA1 (11): 1242762; 1044577; 1386867; 718142; 765518; 1244542; 1942; 1032892; 1398510; 939451; 1237052
AA2 (12): 1318243; 1038267; 1462103; 1341333; 1341335; 1354314; 1237001; 1382474; 1206824; 1462461; 1341334; 1206832
AA3 (28): 1233275; 1255626; 1173451; 1261680; 989162; 272172; 1398547; 1232665; 1255613; 1455311; 1219851; 1411484; 1244811; 1326261; 1328661; 999923; 1316216; 958034; 1050764; 1228215; 1204512; 1224683; 1318195; 996734; 1451242; 1405664; 1246427; 1232764
AA5 (9): 1304335; 1437460; 998077; 999885; 1367130; 1463075; 1252189; 1256689; 1437503
AA6 (4): 1210839; 1249033; 966260; 1210849
AA7 (1): 1458395
AA8+AA3 (1): 1318089
AA9 (8): 1252768; 1252811; 1011474; 845664; 235425; 1253902; 1416889; 1244701
AA9+CBM1 (6): 1333666; 1299130; 1330282; 970951; 1354479; 1231313
AA12 (1): 1037123
AA14 (3): 1344910; 1189811; 1229613
CBM1 (10): 1174343; 1190861; 1203541; 1327786; 1233002; 1350365; 1356179; 1352215; 1350638; 760853
CBM1+CBM1 (1): 208685
CBM1+CE15 (2): 1181485; 1458569
CBM1+CE16 (3): 1345524; 1387231; 1364203
CBM1+GH10 (3): 1233038; 1246219; 1246449
CBM1+GH27 (3): 1335011; 1233262; 1303742
CBM1+GH3 (1): 1408330
CBM1+GH43+CBM91 (1): 1369919
CBM1+GH5 (5): 1232394; 1248300; 1333238; 1168759; 1248302
CBM1+GH51 (1): 1367139
CBM1+GH6 (1): 652875
CBM1+GH62 (8): 1379484; 1209956; 1415213; 1301102; 1379489; 1312619; 1266725; 1446365
CBM13 (24): 1224724; 955584; 1412964; 1434474; 1244819; 1256275; 1233334; 1319806; 914194; 893261; 1260607; 1335616; 1224711; 1244856; 1253926; 840170; 946493; 1216053; 923380; 716493; 1260286; 894596; 957863; 1219881
CBM13+CBM13 (5): 1245100; 1214897; 1203804; 1349693; 1348543
CBM13+CE4 (4): 1319439; 1214514; 1455168; 1451078
CBM18+GH16 (1): 1304559
CBM21 (2): 1392622; 573225
CBM48 (1): 849973
CBM48+GH13 (1): 1207240
CBM50 (3): 1252576; 1195124; 955105
CBM50+CBM50 (1): 1257463
CBM67 (5): 1253164; 1249146; 1323101; 1462118; 1253487
CBM67+CBM67 (2): 1378818; 1334409
CBMnc (1): 840206